# Coenzyme metabolism > FMN/FAD biosynthesis > FMN hydrolase

Organism: Cenchrus purpureus
Source: MapMan bin assignment (PLAZA 5.0)

Genes assigned to this bin (1):
- GWHGAORA042272

Identifier: 7.10.10
Parent bin: Coenzyme metabolism > FMN/FAD biosynthesis
